Organism: Rattus norvegicus (translated from human by orthology)
Modification: phosphorylation

Substrates and sites (the sources may list a subunit or partner of the modifying enzyme):
1. Amph: Ser272 [HPRD, PhosphoSite, phosphoELM]; Ser276 [HPRD, PhosphoSite, phosphoELM]; Ser285 [HPRD, PhosphoSite, phosphoELM]
2. [this protein]: Ser273 [HPRD, KEA, PhosphoSite, phosphoELM; PMID 17192257, 17322306, 18691976, 19651622, 20230923]; Ser275 [HPRD, KEA, PhosphoSite, phosphoELM; PMID 17192257, 17322306, 18691976, 19651622, 20230923]; Ser382 [HPRD, KEA, PhosphoSite, phosphoELM; PMID 17192257, 18669648, 18691976, 19651622, 20068231, 20230923]; Ser384 [HPRD, KEA, PhosphoSite, phosphoELM; PMID 17192257, 18669648, 18691976, 19651622, 20068231, 20230923]; Ser677 [HPRD, KEA, PhosphoSite, phosphoELM; PMID 17192257, 18452278, 18669648, 18691976, 19413330, 19651622, 19664995, 20068231]; Ser681 [HPRD, KEA, PhosphoSite, phosphoELM; PMID 17192257, 18452278, 18669648, 18691976, 19413330, 19651622, 19664995, 20068231]; Thr889 [HPRD, KEA, PhosphoSite, phosphoELM; PMID 17322306, 18452278, 18669648, 18691976, 18767875, 19651622, 19664995, 20068231, 17192257]; Thr894 [HPRD, KEA, PhosphoSite, phosphoELM; PMID 17322306, 18452278, 18669648, 18691976, 18767875, 19651622, 19664995, 20068231, 17192257]
3. Csnk2a1: Thr344 [HPRD, PhosphoSite, phosphoELM]; Thr360 [HPRD, PhosphoSite, phosphoELM]; Ser362 [HPRD, PhosphoSite, phosphoELM]; Ser370 [HPRD, PhosphoSite, phosphoELM]
4. Csnk2b: Ser209 [HPRD, PhosphoSite, phosphoELM]
5. Kif11: Thr926 [HPRD, PhosphoSite, phosphoELM]
6. Lmna: Thr19 [HPRD, PhosphoSite, phosphoELM]; Ser22 [HPRD, PhosphoSite, phosphoELM]
7. Lmnb1: Ser393 [HPRD, PhosphoSite, phosphoELM]
8. Map2k1: Thr286 [HPRD, PhosphoSite, phosphoELM]
9. Nes: Thr316 [HPRD, PhosphoSite, phosphoELM]
10. Pak1: Thr211 [HPRD, PhosphoSite, phosphoELM]
11. Pak2: Thr134 [PhosphoSite, REACH, SIGNOR; PMID 32483448]; Thr169 [PhosphoSite, REACH, SIGNOR; PMID 32483448]
12. Polr2a: Ser1616 [PhosphoSite, SIGNOR; PMID 32917631]; Ser1619 [PhosphoSite]; Ser1878 [SIGNOR; PMID 22012619, 32917631]; Ser1882 [SIGNOR; PMID 22012619, 32917631]; Ser1917 [SIGNOR; PMID 22012619, 32917631]; Ser1931 [SIGNOR; PMID 22012619, 32917631]
13. Ppp1r1b: Thr75 [HPRD, PhosphoSite, phosphoELM]
14. Psen1: Thr355 [HPRD, PhosphoSite, phosphoELM]
15. Rb1: Ser242 [HPRD, PhosphoSite, phosphoELM]; Thr245 [HPRD, PhosphoSite, phosphoELM]; Thr366 [HPRD, PhosphoSite, phosphoELM]; Ser799 [HPRD, PhosphoSite, phosphoELM]; Ser803 [HPRD, PhosphoSite, phosphoELM]
16. Rbl2: Thr639 [HPRD, PhosphoSite, phosphoELM]; Ser1064 [HPRD, PhosphoSite, phosphoELM]; Ser1108 [HPRD, PhosphoSite, phosphoELM]
17. Src: Ser75 [HPRD, PhosphoSite, phosphoELM]
18. Stmn1: Ser38 [HPRD, PhosphoSite, phosphoELM]
19. Syn1: Ser549 [HPRD, PhosphoSite, phosphoELM]; Ser551 [HPRD, PhosphoSite, phosphoELM]

Enzyme: Cdk12
Protein name: Cyclin-dependent kinase 12